MAML1: predicted functional interactions
Reactome functional interaction network. Organism: Homo sapiens.

- MAML1 has a predicted functional interaction (classifier score) with SP7 (0.91).